One subsystem of AGORA2 Butyrivibrio fibrisolvens 16 4, a genome-scale metabolic model of Butyrivibrio fibrisolvens 16 4, version 2.01: 12 reactions and 19 genes.

reaction | equation | compartment | EC | gene rule | PMID
ATP phosphoribosyltransferase | ATP + 5-Phospho-alpha-D-ribose 1-diphosphate => Diphosphate + 1-(5-Phosphoribosyl)-ATP | cytosol | 2.4.2.17 | 657324.3.1663_2.peg or 657324.3.1664_1.peg | -
phosphoribosyl-ATP pyrophosphatase | H2O + 1-(5-Phosphoribosyl)-ATP => H+ + Diphosphate + 1-(5-Phosphoribosyl)-AMP | cytosol | 3.6.1.31 | 657324.3.1034_4.peg or 657324.3.1668_5_4.peg or 657324.3.1669_5_4.peg | -
phosphoribosyl-AMP cyclohydrolase | H2O + 1-(5-Phosphoribosyl)-AMP => 1-(5-Phosphoribosyl)-5-[(5-phosphoribosylamino)methylideneamino]imidazole-4-carboxamide | cytosol | 3.5.4.19 | 657324.3.1668_5_4.peg or 657324.3.1669_5_4.peg | -
1-(5-phosphoribosyl)-5-[(5-phosphoribosylamino)methylideneamino)imidazole-4-carboxamide isomerase | 1-(5-Phosphoribosyl)-5-[(5-phosphoribosylamino)methylideneamino]imidazole-4-carboxamide <=> 5-[(5-phospho-1-deoxyribulos-1-ylamino)methylideneamino]-1-(5-phosphoribosyl)imidazole-4-carboxamide | cytosol | 5.3.1.16 | 657324.3.51_6.peg or 657324.3.52_6.peg | -
Imidazole-glycerol-3-phosphate synthase | L-glutamine + 5-[(5-phospho-1-deoxyribulos-1-ylamino)methylideneamino]-1-(5-phosphoribosyl)imidazole-4-carboxamide => 5-Amino-1-(5-Phospho-D-ribosyl)imidazole-4-carboxamide + D-erythro-1-(Imidazol-4-yl)glycerol 3-phosphate + L-glutamate + H+ | cytosol | 2.4.2.- | 657324.3.1571_7.peg | -
imidazoleglycerol-phosphate dehydratase | D-erythro-1-(Imidazol-4-yl)glycerol 3-phosphate => H2O + 3-(Imidazol-4-yl)-2-oxopropyl phosphate | cytosol | 4.2.1.19 | 657324.3.1667_8.peg | -
Histidinol-phosphate aminotransferase (EC 2.6.1.9) | 2-Oxoglutarate + L-Histidinol phosphate <=> L-glutamate + 3-(Imidazol-4-yl)-2-oxopropyl phosphate | cytosol | 2.6.1.9 | 657324.3.2094_9.peg or 657324.3.674_9.peg or 657324.3.675_9.peg | -
histidinol-phosphatase | H2O + L-Histidinol phosphate => L-Histidinol + phosphate | cytosol | 3.1.3.15 | 657324.3.1244_11.peg or 657324.3.331_11.peg | -
histidinol dehydrogenase | H2O + L-Histidinol + 2 NAD+ => 3 H+ + L-histidine + 2 NADH | cytosol | 1.1.1.23 | 657324.3.1665_15.peg or 657324.3.1666_15.peg | -
L-histidinol:NAD+ oxidoreductase | L-Histidinol + NAD+ <=> H+ + L-Histidinal + NADH | cytosol | - | 657324.3.peg.1665 and 657324.3.peg.1666 | -
L-histidinal:NAD+ oxidoreductase | H2O + L-Histidinal + NAD+ => 2 H+ + L-histidine + NADH | cytosol | - | 657324.3.peg.1665 and 657324.3.peg.1666 | -
Imidazole Acetaldeyde Dehydrogenase | H2O + imidazole-4-acetaldehyde + NAD+ => 2 H+ + imidazol-4-ylacetate + NADH | cytosol | 1.2.1.3 | 657324.3.peg.2080 | -

Genes: 657324.3.1663_2.peg, 657324.3.1664_1.peg, 657324.3.1665_15.peg, 657324.3.1666_15.peg, 657324.3.peg.1665, 657324.3.peg.1666, 657324.3.1244_11.peg, 657324.3.331_11.peg, 657324.3.2094_9.peg, 657324.3.674_9.peg, 657324.3.675_9.peg, 657324.3.1571_7.peg, 657324.3.1667_8.peg, 657324.3.peg.2080, 657324.3.1668_5_4.peg, 657324.3.1669_5_4.peg, 657324.3.1034_4.peg, 657324.3.51_6.peg, 657324.3.52_6.peg

Subsystem: Histidine metabolism